# Phenylalanine metabolism - Tistrella mobilis
KEGG pathway tmo00360
Organism: Tistrella mobilis (Prokaryotes > Bacteria > Alphaproteobacteria > Tistrella)
Genes are placed on KEGG's reference pathway by orthology. The organism may not use every step.
Class: Metabolism > Amino acid metabolism

Phenylacetate degradation, phenylaxetate => acetyl-CoA/succinyl-CoA (module M00878, partly present)
(1) Phenylacetic acid => Phenylacetyl-CoA. ATP + Phenylacetic acid + CoA <=> AMP + Diphosphate + Phenylacetyl-CoA (R02539, EC 6.2.1.30). Catalysed by phenylacetate-CoA ligase: paaK (TMO_b0174).
(2) Phenylacetyl-CoA => 2-(1,2-Epoxy-1,2-dihydrophenyl)acetyl-CoA. Phenylacetyl-CoA + Oxygen + NADPH + H+ <=> 2-(1,2-Epoxy-1,2-dihydrophenyl)acetyl-CoA + H2O + NADP+ (R09838, EC 1.14.13.149). Catalysed by ring-1,2-phenylacetyl-CoA epoxidase subunit PaaA: paaA (TMO_0573).
(3) 2-(1,2-Epoxy-1,2-dihydrophenyl)acetyl-CoA <=> 2-Oxepin-2(3H)-ylideneacetyl-CoA (R09837, EC 5.3.3.18). Catalysed by 2-(1,2-epoxy-1,2-dihydrophenyl)acetyl-CoA isomerase: paaG (TMO_0483), TMO_0699, TMO_3262, TMO_a0503, paaG (TMO_c0869).
(4) 2-Oxepin-2(3H)-ylideneacetyl-CoA => 3-Oxo-5,6-dehydrosuberyl-CoA semialdehyde. Reaction R09836. No gene is listed for this step.
(5) 3-Oxo-5,6-dehydrosuberyl-CoA semialdehyde => 3-Oxo-5,6-dehydrosuberyl-CoA. Reaction R09820. No gene is listed for this step.
(6) 3-Oxo-5,6-dehydrosuberyl-CoA => 5-Carboxy-2-pentenoyl-CoA. 3-Oxo-5,6-dehydrosuberyl-CoA + CoA <=> 5-Carboxy-2-pentenoyl-CoA + Acetyl-CoA (R09839, EC 2.3.1.223). Catalysed by 2-(1,2-epoxy-1,2-dihydrophenyl)acetyl-CoA isomerase: paaG, TMO_0699, TMO_3262, TMO_a0503.
(7) 5-Carboxy-2-pentenoyl-CoA => (3S)-3-Hydroxyadipyl-CoA. 5-Carboxy-2-pentenoyl-CoA + H2O <=> (3S)-3-Hydroxyadipyl-CoA (R06942, EC 4.2.1.17). Catalysed by enoyl-CoA hydratase: TMO_3563.
(8) (3S)-3-Hydroxyadipyl-CoA => 3-Oxoadipyl-CoA. (3S)-3-Hydroxyadipyl-CoA + NAD+ <=> 3-Oxoadipyl-CoA + NADH + H+ (R06941, EC 1.1.1.157, 1.1.1.35). Catalysed by 3-hydroxyacyl-CoA dehydrogenase: TMO_c0211; 3-hydroxybutyryl-CoA dehydrogenase: hbdA (TMO_0125), TMO_0628, paaH (TMO_2085), TMO_c0211.
(9) 3-Oxoadipyl-CoA => Succinyl-CoA. Reaction R00829. No gene is listed for this step.

Further reactions
* trans-Cinnamate => cis-3-(3-Carboxyethenyl)-3,5-cyclohexadiene-1,2-diol. trans-Cinnamate + Oxygen + NADH + H+ <=> cis-3-(3-Carboxyethenyl)-3,5-cyclohexadiene-1,2-diol + NAD+ (R06783, EC 1.14.12.19). Catalysed by 3-phenylpropionate/trans-cinnamate dioxygenase ferredoxin reductase component: thcD (TMO_a0555), thcD (TMO_b0125), thcD (TMO_c0277); 3-phenylpropionate/trans-cinnamate dioxygenase ferredoxin component: bedB (TMO_b0116).
* 2-Hydroxy-2,4-pentadienoate => 4-Hydroxy-2-oxopentanoate. 2-Hydroxy-2,4-pentadienoate + H2O <=> 4-Hydroxy-2-oxopentanoate (R02601, EC 4.2.1.80). Catalysed by 2-keto-4-pentenoate hydratase: todJ (TMO_b0121).
* 4-Hydroxy-2-oxopentanoate => Acetaldehyde. Acetaldehyde + Pyruvate <=> 4-Hydroxy-2-oxopentanoate (R00750, EC 4.1.3.39). Catalysed by 4-hydroxy 2-oxovalerate aldolase: mhpE (TMO_3169), TMO_b0123.
* Acetaldehyde <=> Acetyl-CoA. Acetaldehyde + CoA + NAD+ <=> Acetyl-CoA + NADH + H+ (R00228, EC 1.2.1.10). Catalysed by acetaldehyde dehydrogenase: TMO_b0122.
* Phenylpropanoate => cis-3-(Carboxy-ethyl)-3,5-cyclo-hexadiene-1,2-diol. Phenylpropanoate + Oxygen + NADH + H+ <=> cis-3-(Carboxy-ethyl)-3,5-cyclo-hexadiene-1,2-diol + NAD+ (R06782, EC 1.14.12.19). Catalysed by 3-phenylpropionate/trans-cinnamate dioxygenase ferredoxin reductase component: thcD; 3-phenylpropionate/trans-cinnamate dioxygenase ferredoxin component: bedB.
* Phenyllactate <=> Phenylpyruvate. Phenyllactate + NAD+ <=> Phenylpyruvate + NADH + H+ (R01370, EC 1.1.1.237). Catalysed by hydroxycarboxylate dehydrogenase B: ybiC (TMO_0662).
* Phenylpyruvate <=> L-Phenylalanine. L-Phenylalanine + 2-Oxoglutarate <=> Phenylpyruvate + L-Glutamate (R00694, EC 2.6.1.1, 2.6.1.9). Catalysed by aspartate aminotransferase: aatB (TMO_b0312), aspC (TMO_b0349), aatA (TMO_c0124); histidinol-phosphate aminotransferase: hisC (TMO_0140), TMO_b0179.
* D-Phenylalanine => Phenylpyruvate. D-Phenylalanine + H2O + Quinone <=> Phenylpyruvate + Ammonia + Hydroquinone (R01374, EC 1.4.5.1). Catalysed by D-amino-acid dehydrogenase: dadA (TMO_0215), dadA (TMO_0950), dadA (TMO_b0060).
* Phenylpyruvate => 2-Hydroxyphenylacetate. Phenylpyruvate + Oxygen <=> 2-Hydroxyphenylacetate + CO2 (R01372, EC 1.13.11.27). Catalysed by 4-hydroxyphenylpyruvate dioxygenase: vllY (TMO_c0718).
* 2-Phenylacetamide => Phenylacetic acid. 2-Phenylacetamide + H2O <=> Phenylacetic acid + Ammonia (R02540, EC 3.5.1.4). Catalysed by amidase: TMO_0570, nylA (TMO_1787), TMO_a0347, TMO_b0047, amiD (TMO_b0176), TMO_b0262, TMO_b0385, TMO_b0404, TMO_c0445.
* L-Phenylalanine => 2-Phenylacetamide. L-Phenylalanine + Oxygen <=> 2-Phenylacetamide + CO2 (R00698, EC 1.11.1.21). Catalysed by catalase-peroxidase: katG (TMO_0566).
* Phenethylamine <=> Phenylacetaldehyde. Phenethylamine + Oxygen + H2O <=> Phenylacetaldehyde + Ammonia + Hydrogen peroxide (R02613, EC 1.4.3.21). Catalysed by primary-amine oxidase: maoI (TMO_3343).
* L-Phenylalanine => L-Tyrosine. Tetrahydrobiopterin + L-Phenylalanine + Oxygen <=> Dihydrobiopterin + L-Tyrosine + H2O (R01795, EC 1.14.16.1). Catalysed by phenylalanine-4-hydroxylase: phhA (TMO_0657).
* Phenyllactate <=> Phenylpyruvate. Phenyllactate + NADP+ <=> Phenylpyruvate + NADPH + H+ (R01371, EC 1.1.1.237). Catalysed by hydroxycarboxylate dehydrogenase B: ybiC.
